# Nutrient uptake > transition metal homeostasis > transport > ferric cation-chelator transporter (YSL)

Organism: Manihot esculenta
Source: MapMan bin assignment (MapMan store resource 540)

Genes assigned to this bin (10):
LOC110605101, LOC110609732, LOC110612215, LOC110613240, LOC110616020, LOC110625664, LOC110626387, LOC110626550, LOC122721284, manes.s098200

Identifier: 25.4.4.8
Parent bin: Nutrient uptake > transition metal homeostasis > transport
